Organism: Micromonospora avicenniae. Proteins placed by automatic annotation (unreviewed entries).

Sub-pathway: D-glyceraldehyde 3-phosphate and glycerone phosphate from D-glucose
Step 2 of 4: glucose-6-phosphate isomerase (EC 5.3.1.9). Genes: pgi (SAMN05444858_102141, A0A1N6S808)
  alpha-D-glucose 6-phosphate = beta-D-fructose 6-phosphate [RHEA:11816]
Step 3 of 4: diphosphate--fructose-6-phosphate 1-phosphotransferase (EC 2.7.1.90). Genes: pfp (SAMN05444858_102325, A0A1N6SMW4)
  beta-D-fructose 6-phosphate + diphosphate = beta-D-fructose 1,6-bisphosphate + phosphate + H(+) [RHEA:13613]
Step 4 of 4: fructose-bisphosphate aldolase (EC 4.1.2.13). Genes: SAMN05444858_103239 (A0A1N6U6C6)
  beta-D-fructose 1,6-bisphosphate = D-glyceraldehyde 3-phosphate + dihydroxyacetone phosphate [RHEA:14729]

Sub-pathway: D-glyceraldehyde 3-phosphate from glycerone phosphate
Step 1 of 1: triose-phosphate isomerase (EC 5.3.1.1). Genes: tpiA (SAMN05444858_102146, A0A1N6S8J0)
  D-glyceraldehyde 3-phosphate = dihydroxyacetone phosphate [RHEA:18585]

Sub-pathway: pyruvate from D-glyceraldehyde 3-phosphate
Step 2 of 5: phosphoglycerate kinase (EC 2.7.2.3). Genes: pgk (SAMN05444858_102147, A0A1N6S8R5)
  (2R)-3-phosphoglycerate + ATP = (2R)-3-phospho-glyceroyl phosphate + ADP [RHEA:14801]
Step 3 of 5: phosphoglycerate mutase (2,3-diphosphoglycerate-dependent) (EC 5.4.2.11); phosphoglycerate mutase (2,3-diphosphoglycerate-independent) (EC 5.4.2.12). Genes: gpmA (SAMN05444858_101381, A0A1N6QKX8)
  (2R)-2-phosphoglycerate = (2R)-3-phosphoglycerate [RHEA:15901]
Step 4 of 5: phosphopyruvate hydratase (EC 4.2.1.11). Genes: eno (SAMN05444858_109124, A0A1N7AH99), eno (SAMN05444858_12344, A0A1N7EFY6)
  (2R)-2-phosphoglycerate = phosphoenolpyruvate + H2O [RHEA:10164]
Step 5 of 5: pyruvate kinase (EC 2.7.1.40). Genes: SAMN05444858_102204 (A0A1N6SCU6)
  pyruvate + ATP = phosphoenolpyruvate + ADP + H(+) [RHEA:18157]

Pathway: glycolysis (carbohydrate degradation) in Micromonospora avicenniae.
